AMP biosynthesis via salvage pathway in Vibrio ordalii FS-238

Class: Purine metabolism. Proteins placed by automatic annotation (unreviewed entries).

Sub-pathway: AMP from ADP
Step 1 of 1: adenylate kinase (EC 2.7.4.3). Genes: adk (A1QS_07335, A0A853QYU8)
  AMP + ATP = 2 ADP [RHEA:12973]

Sub-pathway: AMP from adenine
Step 1 of 1: adenine phosphoribosyltransferase (EC 2.4.2.7). Genes: apt (A1QS_09780, A0A853R1S0)
  AMP + diphosphate = 5-phospho-alpha-D-ribose 1-diphosphate + adenine [RHEA:16609]
